# Multi-process regulation > Rop-GTPase regulatory system > ROP GTPase effector activities > GTPase effector (BDR)

Organism: Lactuca sativa
Source: MapMan bin assignment (PLAZA 5.0)

Genes assigned to this bin (7):
- Lsat_1_v5_gn_2_58660
- Lsat_1_v5_gn_1_23241
- Lsat_1_v5_gn_5_113681
- Lsat_1_v5_gn_7_85980
- Lsat_1_v5_gn_9_63061
- Lsat_1_v5_gn_2_120101
- Lsat_1_v5_gn_3_78560

Identifier: 27.4.5.3
Parent bin: Multi-process regulation > Rop-GTPase regulatory system > ROP GTPase effector activities
